Organism: Lusitaniella coriacea LEGE 07157. Proteins placed by automatic annotation (unreviewed entries).

Sub-pathway: L-seryl-tRNA(Sec) from L-serine and tRNA(Sec)
Step 1 of 1: serine--tRNA ligase (EC 6.1.1.11). Genes: serS (IQ249_17125, A0A8J7DYJ8)
  tRNA(Sec) + L-serine + ATP = L-seryl-tRNA(Sec) + AMP + diphosphate + H(+) [RHEA:42580]
  tRNA(Ser) + L-serine + ATP = L-seryl-tRNA(Ser) + AMP + diphosphate + H(+) [RHEA:12292]

Pathway: selenocysteinyl-tRNA(Sec) biosynthesis (aminoacyl-trna biosynthesis) in Lusitaniella coriacea LEGE 07157.
